Siroheme biosynthesis in Flavobacterium seoulense

Class: Porphyrin-containing compound metabolism. Proteins placed by automatic annotation (unreviewed entries).

Sub-pathway: sirohydrochlorin from precorrin-2
Step 1 of 1: precorrin-2 dehydrogenase (EC 1.3.1.76). Genes: FEM21_26180 (A0A066WNS5)
  precorrin-2 + NAD(+) = sirohydrochlorin + NADH + 2 H(+) [RHEA:15613]
